Cofactor and Prosthetic Group Biosynthesis in Pantoea stewartii
Subsystem of Pantoea.stewartii_4_model (LanCong07/maize), a genome-scale metabolic model of Pantoea stewartii. It holds 19 reactions and 3 genes.
The model file names no subsystems; reactions are grouped by the subsystem or pathway that their identifiers have in BiGG, VMH, KEGG or MetaCyc, so a group may be only a fragment of its pathway.

1. 4-amino-2-methyl-5-phosphomethylpyrimidine synthetase (AMPMS2)
   5-amino-1-(5-phospho-D-ribosyl)imidazole + H2O + Nicotinamide adenine dinucleotide -> 4-Amino-2-methyl-5-phosphomethylpyrimidine + 2 Formate + 3 H+ + Nicotinamide adenine dinucleotide - reduced  (cytosol)
   Genes: bin2_fa_34

2. Phosphomethylpyrimidine kinase (PMPK), EC 2.7.4.7
   4-Amino-2-methyl-5-phosphomethylpyrimidine + ATP -> 2-Methyl-4-amino-5-hydroxymethylpyrimidine diphosphate + ADP  (cytosol)

3. Thiamine-phosphate diphosphorylase (TMPPP), EC 2.5.1.3
   2-Methyl-4-amino-5-hydroxymethylpyrimidine diphosphate + 4-Methyl-5-(2-phosphoethyl)-thiazole + H+ -> Diphosphate + Thiamin monophosphate  (cytosol)

4. Thiamine-phosphate kinase (TMPK), EC 2.7.4.16
   ATP + Thiamin monophosphate -> ADP + Thiamine diphosphate  (cytosol)

5. 1-deoxy-D-xylulose 5-phosphate synthase (DXPS), EC 2.2.1.7
   Glyceraldehyde 3-phosphate + H+ + Pyruvate -> CO2 + 1-deoxy-D-xylulose 5-phosphate  (cytosol)

6. Thiazole phosphate synthesis (THZPSN)
   ATP + L-Cysteine + 1-deoxy-D-xylulose 5-phosphate + L-Tyrosine -> 4-Hydroxy-benzyl alcohol + 4-Methyl-5-(2-phosphoethyl)-thiazole + L-Alanine + AMP + CO2 + H2O + H+ + Diphosphate  (cytosol)

7. GDP diphosphokinase (GDPDPK), EC 2.7.6.5
   ATP + GDP -> AMP + H+ + Guanosine 3',5'-bis(diphosphate)  (cytosol)
   Genes: bin2_fa_33

8. Guanosine-3',5'-bis(diphosphate) 3'-diphosphatase (PPGPPDP), EC 3.1.7.2
   H2O + Guanosine 3',5'-bis(diphosphate) -> GDP + Diphosphate  (cytosol)
   Genes: bin2_fa_33

9. Guanosine 3'-diphosphate 5'-triphosphate 3'-diphosphatase (GDPTPDP), EC 3.1.7.2
   Guanosine 3'-diphosphate 5'-triphosphate + H2O -> GTP + Diphosphate  (cytosol)
   Genes: bin2_fa_33

10. Isopentenyl-diphosphate D-isomerase (IPDDI), EC 5.3.3.2
   Isopentenyl diphosphate <-> Dimethylallyl diphosphate  (cytosol)

11. Dimethylallyltranstransferase (DMATT), EC 2.5.1.1
   Dimethylallyl diphosphate + Isopentenyl diphosphate -> Geranyl diphosphate + Diphosphate  (cytosol)

12. Geranyltranstransferase (GRTT), EC 2.5.1.10
   Geranyl diphosphate + Isopentenyl diphosphate -> Farnesyl diphosphate + Diphosphate  (cytosol)

13. Octaprenyl pyrophosphate synthase (OCTDPS), EC 2.5.1.90
   Farnesyl diphosphate + 5 Isopentenyl diphosphate -> All-trans-Octaprenyl diphosphate + 5 Diphosphate  (cytosol)

14. 1,4-dihydroxy-2-naphthoate octaprenyltransferase (DHNAOT)
   1,4-Dihydroxy-2-naphthoate + All-trans-Octaprenyl diphosphate -> 2-Demethylmenaquinone 8 + CO2 + H+ + Diphosphate  (cytosol)

15. Naphthoate synthase (NPHS), EC 4.1.3.36
   O-Succinylbenzoyl-CoA -> Coenzyme A + 1,4-Dihydroxy-2-naphthoate  (cytosol)

16. Pantothenate kinase (PNTK), EC 2.7.1.33
   ATP + (R)-Pantothenate -> D-4'-Phosphopantothenate + ADP + H+  (cytosol)
   Genes: bin2_fa_8

17. Phosphopantothenoylcysteine decarboxylase (PPCDC), EC 4.1.1.36
   N-((R)-4-Phosphopantothenoyl)-L-cysteine + H+ -> CO2 + Pantetheine 4'-phosphate  (cytosol)

18. Pantetheine-phosphate adenylyltransferase (PTPATi), EC 2.7.7.3
   ATP + H+ + Pantetheine 4'-phosphate -> Dephospho-CoA + Diphosphate  (cytosol)

19. Pyridoxal 5-phosphate synthase (PYDXS), EC 4.3.3.6
   Glyceraldehyde 3-phosphate + L-Glutamine + D-Ribulose 5-phosphate <-> L-Glutamate + 3 H2O + H+ + Phosphate + Pyridoxal 5'-phosphate  (cytosol)

Genes: bin2_fa_34, bin2_fa_33, bin2_fa_8